Cushing syndrome - Chlorocebus sabaeus (green monkey)
KEGG pathway csab04934
Organism: Chlorocebus sabaeus (green monkey) (Eukaryotes > Animals > Mammals > Primates)
Derived from the reference map by orthology, which does not show that the pathway is active here.
Class: Human Diseases > Endocrine and metabolic disease

Cushing syndrome (CS) is a rare disorder resulting from prolonged exposure to excess glucocorticoids via exogenous and endogenous sources. The typical clinical features of CS are related to hypercortisolism and include accumulation of central fat, moon facies, neuromuscular weakness, osteoporosis or bone fractures, metabolic complications, and mood changes. Traditionally, endogenous CS is classified as adrenocorticotropic hormone (ACTH)-dependent (about 80%) or ACTH- independent (about 20%). Among ACTH-dependent forms, pituitary corticotroph adenoma (Cushing's disease) is most common. Most pituitary tumors are sporadic, resulting from monoclonal expansion of a single mutated cell. Recently recurrent activating somatic driver mutations in the ubiquitin-specific protease 8 gene (USP8) were identified in almost half of corticotroph adenoma. Germline mutations in MEN1 (encoding menin), AIP (encoding aryl-hydrocarbon receptor-interacting protein), PRKAR1A (encoding cAMP-dependent protein kinase type I alpha regulatory subunit) and CDKN1B (encoding cyclin-dependent kinase inhibitor 1B; also known as p27 Kip1) have been identified in familial forms of pituitary adenomas. However, the frequency of familial pituitary adenomas is less than 5% in patients with pituitary adenomas. Among ACTH-independent CS, adrenal adenoma is most common. Rare adrenal causes of CS include primary bilateral macronodular adrenal hyperplasia (BMAH) or primary pigmented nodular adrenocortical disease (PPNAD).

## Interactions and regulation (reference wiring, genes placed by orthology)
  Key: -> activation, -| inhibition, => induced expression, =| repressed expression, --- binding, -+- dissociation, ..> indirect effect, -/- lost interaction, ... state change.
  CRH -> CRHR1/CRHR2
  CRHR1/CRHR2 -> GNAS/103243499 [GNAS]
  GNAS/103243499 [GNAS] -> ADCY1 group (ADCY1, ADCY2, ADCY3, ADCY4, ADCY5, ADCY6, ADCY7, ADCY8, ADCY9)
  ADCY1 group -> 3',5'-Cyclic AMP
  3',5'-Cyclic AMP -> PRKACG/PRKACB/PRKACA
  PRKACG/PRKACB/PRKACA -> CACNA1C group (CACNA1C, CACNA1D, CACNA1F, CACNA1S)
  PRKACG/PRKACB/PRKACA -> RAP1A/RAP1B/103215555 [RAP1B]; CREB1 group (CREB1, ATF2, ATF4, CREB3, CREB3L4, CREB3L2, CREB3L3, CREB3L1, CREB5, ATF6B) (phosphorylation)
  RAP1A/RAP1B/103215555 [RAP1B] -> BRAF
  BRAF -> MAP2K1/MAP2K2 (phosphorylation)
  MAP2K1/MAP2K2 -> MAPK1/MAPK3 (phosphorylation)
  MAPK1/MAPK3 -> NR4A1 (phosphorylation)
  NR4A1 => POMC
  CREB1 group => POMC
  the complex of MEN1 + ASH2L group (ASH2L, RBBP5, WDR5B, WDR5, KMT2A, KMT2D) => CDKN2C; CDKN2B; 103219354 [CDKN2A]; CDKN1B
  103219354 [CDKN2A] -| the complex of CCND1 + CDK4/CDK6
  the complex of CCND1 + CDK4/CDK6 phosphorylates RB1
  RB1 -/- E2F1/E2F2/E2F3
  CDKN2B -| the complex of CCND1 + CDK4/CDK6
  CDKN2C -| the complex of CCND1 + CDK4/CDK6
  CDKN1B -| the complex of CDK2 + CCNE1/CCNE2
  the complex of CDK2 + CCNE1/CCNE2 phosphorylates RB1
  RASD1 -/- GNAI3/GNAI1/GNAI2
  GNAI3/GNAI1/GNAI2 -| ADCY1 group
  Calcium cation -> CAMK2G group (CAMK2G, CAMK2B, CAMK2D, CAMK2A)
  CAMK2G group -> RAP1A/RAP1B/103215555 [RAP1B]
  2,3,7,8-Tetrachlorodibenzodioxin --- the complex of AHR/103220719 [AHR] + AIP/AIPL1
  the complex of AHR/103220719 [AHR] + ARNT => CDKN1B
  CDKN1A -| the complex of CDK2 + CCNE1/CCNE2
  USP8 -> EGFR
  EGFR -> MAPK1/MAPK3 (indirect effect)
  POMC -> the complex of MRAP + MC2R
  AGT -> AGTR1
  AGTR1 -> GNAQ/GNA11
  GNAQ/GNA11 -> PLCB3 group (PLCB3, PLCB2, PLCB4, PLCB1)
  PLCB3 group -> D-myo-Inositol 1,4,5-trisphosphate
  D-myo-Inositol 1,4,5-trisphosphate -> ITPR1/ITPR2/ITPR3
  MC2R -> GNAS/103243499 [GNAS]
  PRKACG/PRKACB/PRKACA -| KCNK2
  PRKACG/PRKACB/PRKACA -> NR5A1; NR4A1; SP1; PBX1; CREB1 group
  NR5A1 => CYP11B1; CYP17A1; STAR; NCEH1
  CREB1 group => STAR; CYP11B1; CYP17A1; NCEH1
  PBX1 => CYP11B1; CYP17A1; STAR; NCEH1
  SP1 => CYP11B1; CYP17A1; STAR; NCEH1
  NR4A1 => CYP11B1; CYP17A1; STAR; NCEH1
  Calcium cation -| KCNK2
  WNT2B group (WNT2B, WNT2, WNT3A, WNT3, WNT4, WNT5B, WNT5A, WNT6, WNT7B, WNT7A, WNT8B, WNT8A, WNT9A, WNT9B, WNT10A, WNT10B, WNT11, WNT16, WNT1) -> FZD7 group (FZD7, FZD1, FZD2, FZD3, FZD4, FZD5, FZD8, FZD6, FZD10, FZD9)
  FZD7 group -> DVL3/DVL1/DVL2
  DVL3/DVL1/DVL2 -| GSK3B
  GSK3B -| the complex of APC2/APC + AXIN1/AXIN2 + CTNNB1 (phosphorylation)
  the complex of APC2/APC + AXIN1/AXIN2 + CTNNB1 -> TCF7 group (TCF7, TCF7L1, TCF7L2, LEF1)

## Genes
  103224104: 3 beta-hydroxysteroid dehydrogenase/Delta 5-->4-isomerase type 1 [K00070; EC 1.1.1.145, 5.3.3.1]
  HSD3B2 (103224109): hydroxy-delta-5-steroid dehydrogenase, 3 beta- and steroid delta-isomerase 2 [K00070; EC 1.1.1.145, 5.3.3.1]
  WNT2B (103224207): Wnt family member 2B [K00182]
  WNT2 (103226775): Wnt family member 2 [K00182]
  WNT3A (103229967): Wnt family member 3A [K00312]
  WNT3 (103243255): Wnt family member 3 [K00312]
  WNT4 (103225420): Wnt family member 4 [K00408]
  WNT5B (103218369): Wnt family member 5B [K00444]
  WNT5A (103227777): Wnt family member 5A [K00444]
  WNT6 (103217884): Wnt family member 6 [K00445]
  CYP11B1 (103237546): cytochrome P450 family 11 subfamily [K00497; EC 1.14.15.4]
  CYP11A1 (103245339): cytochrome P450 family 11 subfamily [K00498; EC 1.14.15.6]
  CYP17A1 (103216445): cytochrome P450 family 17 subfamily [K00512; EC 1.14.14.19, 1.14.14.32]
  CYP21A2 (103221724): cytochrome P450 family 21 subfamily [K00513; EC 1.14.14.16]
  WNT7B (103223483): Wnt family member 7B [K00572]
  WNT7A (103228043): Wnt family member 7A [K00572]
  WNT8B (103216388): Wnt family member 8B [K00714]
  WNT8A (103244620): Wnt family member 8A [K00714]
  WNT9A (103229968): Wnt family member 9A [K01064]
  WNT9B (103243254): Wnt family member 9B [K01064]
  WNT10A (103217886): Wnt family member 10A [K01357]
  WNT10B (103238252): Wnt family member 10B [K01357]
  WNT11 (103248071): Wnt family member 11 [K01384]
  WNT16 (103226795): Wnt family member 16 [K01558]
  FH (103230849): fumarate hydratase [K01679; EC 4.2.1.2]
  APC2 (103234321): APC2, WNT signaling pathway regulator [K02085]
  APC (103244338): APC, WNT signaling pathway regulator [K02085]
  CDK4 (103238589): cyclin dependent kinase 4 [K02089; EC 2.7.11.22]
  CDK6 (103226555): cyclin dependent kinase 6 [K02091; EC 2.7.11.22]
  CTNNB1 (103227444): catenin beta 1 [K02105]
  AXIN1 (103225216): axin 1 [K02157]
  CDK2 (103238495): cyclin dependent kinase 2 [K02206; EC 2.7.11.22]
  FZD2 (103243320): frizzled class receptor 2 [K02235]
  FZD3 (103215545): frizzled class receptor 3 [K02329]
  DVL3 (103221145): dishevelled segment polarity protein 3 [K02353]
  DVL1 (103225806): dishevelled segment polarity protein 1 [K02353]
  DVL2 (103242279): dishevelled segment polarity protein 2 [K02353]
  FZD4 (103248178): frizzled class receptor 4 [K02354]
  FZD5 (103217720): frizzled class receptor 5 [K02375]
  FZD8 (103238123): frizzled class receptor 8 [K02375]
  FZD6 (103237249): frizzled class receptor 6 [K02376]
  FZD7 (103217660): frizzled class receptor 7 [K02432]
  FZD1 (103226575): frizzled class receptor 1 [K02432]
  TCF7 (103244543): transcription factor 7 (T-cell specific, HMG-box) [K02620]
  FZD10 (103239400): frizzled class receptor 10 [K02842]
  FZD9 (103246638): frizzled class receptor 9 [K02842]
  GSK3B (103228213): glycogen synthase kinase 3 beta [K03083; EC 2.7.11.26]
  WNT1 (103238251): Wnt family member 1 [K03209]
  AGTR1 (103241511): angiotensin II receptor type 1 [K04166]
  MC2R (103222835): melanocortin 2 receptor [K04200]
  PRKACG (103219549): protein kinase cAMP-activated catalytic subunit gamma [K04345; EC 2.7.11.11]
  PRKACB (103224540): protein kinase cAMP-activated catalytic subunit beta [K04345; EC 2.7.11.11]
  PRKACA (103234377): cAMP-dependent protein kinase catalytic subunit alpha-like [K04345; EC 2.7.11.11]
  RAP1A (103224221): RAP1A, member of RAS oncogene family [K04353]
  EGFR (103226055): epidermal growth factor receptor [K04361; EC 2.7.10.1]
  BRAF (103227022): B-Raf proto-oncogene, serine/threonine kinase [K04365; EC 2.7.11.1]
  MAP2K1 (103245451): mitogen-activated protein kinase kinase 1 [K04368; EC 2.7.12.2]
  MAP2K2 (103233717): mitogen-activated protein kinase kinase 2 [K04369; EC 2.7.12.2]
  MAPK1 (103222941): mitogen-activated protein kinase 1 [K04371; EC 2.7.11.24]
  MAPK3 (103230532): mitogen-activated protein kinase 3 [K04371; EC 2.7.11.24]
  ATF4 (103223345): activating transcription factor 4 [K04374]
  AXIN2 (103243176): axin 2 [K04385]
  ATF2 (103217363): activating transcription factor 2 [K04450]
  NR4A1 (103238335): nuclear receptor subfamily 4 group [K04465]
  TCF7L1 (103219950): transcription factor 7 like 1 [K04490]
  TCF7L2 (103216817): transcription factor 7 like 2 [K04491]
  LEF1 (103236088): lymphoid enhancer binding factor 1 [K04492]
  CCND1 (103246489): cyclin D1 [K04503]
  CAMK2G (103215984): calcium/calmodulin dependent protein kinase II gamma [K04515; EC 2.7.11.17]
  CAMK2B (103226136): calcium/calmodulin dependent protein kinase II beta [K04515; EC 2.7.11.17]
  CAMK2D (103236144): calcium/calmodulin dependent protein kinase II delta [K04515; EC 2.7.11.17]
  CAMK2A (103244792): calcium/calmodulin dependent protein kinase II alpha [K04515; EC 2.7.11.17]
  CRHR1 (103243260): corticotropin releasing hormone receptor 1 [K04578]
  CRHR2 (103226271): corticotropin-releasing factor receptor 2 [K04579]
  GNAI3 (103224284): G protein subunit alpha i3 [K04630]
  GNAI1 (103226652): G protein subunit alpha i1 [K04630]
  GNAI2 (103227664): G protein subunit alpha i2 [K04630]
  103243499: neuroendocrine secretory protein 55 [K04632]
  GNAS (103243509): GNAS complex locus [K04632]
  GNAQ (103219624): G protein subunit alpha q [K04634]
  GNA11 (103233670): G protein subunit alpha 11 [K04635]
  SP1 (103238395): Sp1 transcription factor [K04684]
  CDKN2B (103219356): cyclin dependent kinase inhibitor 2B [K04685]
  CACNA1C (103218385): calcium voltage-gated channel subunit alpha1 [K04850]
  CACNA1D (103227762): calcium voltage-gated channel subunit alpha1 [K04851]
  CACNA1F (103231971): calcium voltage-gated channel subunit alpha1 F [K04853]
  CACNA1G (103242929): calcium voltage-gated channel subunit alpha1 G [K04854]
  CACNA1H (103225802): calcium voltage-gated channel subunit alpha1 H [K04855]
  CACNA1I (103223347): calcium voltage-gated channel subunit alpha1 I [K04856]
  CACNA1S (103230339): calcium voltage-gated channel subunit alpha1 S [K04857]
  KCNA4 (103238468): potassium voltage-gated channel subfamily A member 4 [K04877]
  KCNK2 (103230096): potassium two pore domain channel subfamily K member 2 [K04913]
  KCNK3 (103220628): potassium two pore domain channel subfamily K member 3 [K04914]
  ITPR1 (103227941): inositol 1,4,5-trisphosphate receptor type 1 [K04958]
  ITPR2 (103218776): inositol 1,4,5-trisphosphate receptor type 2 [K04959]
  ITPR3 (103221654): inositol 1,4,5-trisphosphate receptor type 3 [K04960]
  POMC (103220653): proopiomelanocortin [K05228]
  CRH (103236901): corticotropin releasing hormone [K05256]
  PLCB3 (103233299): phospholipase [K05858; EC 3.1.4.11]
  PLCB2 (103245842): phospholipase [K05858; EC 3.1.4.11]
  PLCB4 (103246591): phospholipase [K05858; EC 3.1.4.11]
  PLCB1 (103246657): phospholipase [K05858; EC 3.1.4.11]
  CREB1 (103217717): cAMP responsive element binding protein 1 [K05870]
  RB1 (103214406): RB transcriptional corepressor 1 [K06618]
  E2F3 (103222084): E2F transcription factor 3 [K06620]
  103219354: cyclin-dependent kinase inhibitor 2A [K06621]
  CDKN2C (103224834): cyclin dependent kinase inhibitor 2C [K06622]
  CDKN1B (103218647): cyclin dependent kinase inhibitor 1B [K06624]
  CDKN1A (103221583): cyclin dependent kinase inhibitor 1A [K06625]
  CCNE1 (103235482): cyclin E1 [K06626]
  CCNE2 (103237156): cyclin E2 [K06626]
  103215555: ras-related protein Rap-1b [K07836]
  RAP1B (103238680): RAP1B, member of RAS oncogene family [K07836]
  RASD1 (103242474): ras related dexamethasone induced 1 [K07843]
  ADCY1 (103226115): adenylate cyclase 1 [K08041; EC 4.6.1.1]
  ADCY2 (103214981): adenylate cyclase 2 [K08042; EC 4.6.1.1]
  ADCY3 (103220665): adenylate cyclase 3 [K08043; EC 4.6.1.1]
  ADCY4 (103228726): adenylate cyclase 4 [K08044; EC 4.6.1.1]
  ADCY5 (103228169): adenylate cyclase 5 [K08045; EC 4.6.1.1]
  ADCY6 (103238242): adenylate cyclase 6 [K08046; EC 4.6.1.1]
  ADCY7 (103232667): adenylate cyclase 7 [K08047; EC 4.6.1.1]
  ADCY8 (103237447): adenylate cyclase 8 [K08048; EC 4.6.1.1]
  ADCY9 (103227576): adenylate cyclase 9 [K08049; EC 4.6.1.1]
  NR5A1 (103239887): nuclear receptor subfamily 5 group A member 1 [K08560]
  CREB5 (103226299): cAMP responsive element binding protein 5 [K09047]
  CREB3 (103219209): cAMP responsive element binding protein 3 [K09048]
  CREB3L4 (103223942): cAMP responsive element binding protein 3 like 4 [K09048]
  CREB3L2 (103226974): cAMP responsive element binding protein 3 like 2 [K09048]
  CREB3L3 (103233716): cAMP responsive element binding protein 3 like 3 [K09048]
  CREB3L1 (103236571): cAMP responsive element binding protein 3 like 1 [K09048]
  ATF6B (103221718): activating transcription factor 6 beta [K09049]
  103220719: aryl hydrocarbon receptor-like [K09093]
  AHR (103226434): aryl hydrocarbon receptor [K09093]
  ARNT (103247208): aryl hydrocarbon receptor nuclear translocator [K09097]
  KMT2A (103248594): lysine methyltransferase 2A [K09186; EC 2.1.1.354]
  KMT2D (103238253): lysine methyltransferase 2D [K09187; EC 2.1.1.354]
  PBX1 (103230699): PBX homeobox 1 [K09355]
  E2F2 (103225395): E2F transcription factor 2 [K09389]
  AGT (103230737): angiotensinogen [K09821]
  USP8 (103245637): ubiquitin specific peptidase 8 [K11839; EC 3.4.19.12]
  LDLR (103234364): low density lipoprotein receptor [K12473]
  PDE11A (103217403): phosphodiesterase 11A [K13298; EC 3.1.4.17, 3.1.4.35]
  SCARB1 (103239351): scavenger receptor class B member 1 [K13885]
  NCEH1 (103221242): neutral cholesterol ester hydrolase 1 [K14349; EC 3.1.1.-]
  RBBP5 (103230238): RB binding protein 5, histone lysine methyltransferase complex subunit [K14961]
  WDR5B (103228188): WD repeat domain 5B [K14963]
  WDR5 (103239670): WD repeat domain 5 [K14963]
  ASH2L (103215637): ASH2 like histone lysine methyltransferase complex subunit [K14964]
  MEN1 (103233027): menin 1 [K14970]
  ORAI1 (103239286): ORAI calcium release-activated calcium modulator 1 [K16056]
  STAR (103215638): steroidogenic acute regulatory protein [K16931]
  E2F1 (103248605): E2F transcription factor 1 [K17454]
  AIP (103217314): AH receptor-interacting protein [K17767]
  AIPL1 (103242250): AH receptor-interacting protein [K17767]
  PDE8B (103223403): phosphodiesterase 8B [K18437; EC 3.1.4.53]
  PDE8A (103231102): phosphodiesterase 8A [K18437; EC 3.1.4.53]
  MRAP (103217114): melanocortin-2 receptor accessory protein [K22398]
  ARMC5 (103231440): armadillo repeat-containing protein 5 [K22499]
